293424.4 (emmamglass/bacterialvaginosis_interactions): Reactions with no subsystem
Organism: uncultured Gardnerella sp.
95 reactions and 40 genes.
Identifiers like mbu:Mbur_1899 are KEGG genes, often of other species, which seem to stand in for this genome's matching genes.

reaction | equation | compartment | EC | gene rule | PMID
rxn26310_c: Pled | 2 GTP ⇌ cdiGMP + 2 PPi + 2 H+ | cytosol | 2.7.7.65 | mbu:Mbur_1899 or ccro:CMC5_001050 or pcay:FRD00_28285 or dto:TOL2_C38020 | -
rxn03264_c: Atp:L-Selenomethione S-Adenosyltransferase | Selenomethionine + H2O + ATP ⇌ Se-Adenosylselenomethionine + Phosphate + PPi + H+ | cytosol | 2.5.1.6 | gvg:HMPREF0421_20762 | -
rxn15882_c: ATP:N-acetyl-D-glucosamine 1-phosphotransferase | N-Acetyl-beta-D-glucosamine + ATP ⇌ 2-acetamido-2-deoxy-1-O-phosphonato-alpha-D-glucopyranose + ADP + H+ | cytosol | 2.7.1.162 | mro:MROS_1678 | -
rxn15880_c: ATP:N-acetyl-D-hexosamine 1-phosphotransferase | N-Acetyl-D-hexosamine + ATP ⇌ 2-acetamido-2-deoxy-1-O-phosphonato-alpha-D-glucopyranose + ADP + H+ | cytosol | 2.7.1.162 | bbf:BBB_0978 | -
rxn06522_c: Monocarboxylic acid amide amidohydrolase | Monocarboxylic acid amide + H2O ⇌ Carboxylic acid + NH3 | cytosol | 3.5.1.4 | lagg:B0E33_10030 | -
rxn04051_c: precorrin-6Y C5,15-methyltransferase (decarboxylating) | Cobalt-precorrin 6B + 2 S-Adenosyl-L-methionine ⇌ Cobalt-precorrin 8 + CO2 + 2 S-Adenosyl-homocysteine + H+ | cytosol | 2.1.1.132 | lsg:lse_1075 | -
rxn03372_c: ATP:adenylylsulfate 3'-phosphotransferase | Adenylylselenate + ATP ⇌ 3'-Phosphoadenylylselenate + ADP + H+ | cytosol | 2.7.1.25 | bgz:XH91_06245 or rpd:RPD_1153 or gak:X907_0578 or cgd:CR3_0514 | -
rxn11637_c: rxn11637 | NADPH + 3'-Phosphoadenylylselenate ⇌ NADP + Adenosine 3-5-bisphosphate + H+ + Selenite | cytosol | - | - | -
rxn32810_c: 3'(2'),5'-BISPHOSPHATE-NUCLEOTIDASE-RXN | Adenosine 3-5-bisphosphate + H2O → Phosphate + AMP | cytosol | 3.1.3.7 | gva:HMPREF0424_0442 or dal:Dalk_2742 or kst:KSMBR1_2007 | -
rxn11987_c: Hydrogen-sulfide:ferredoxin oxidoreductase | 3 H2O + Selenide + 6 Oxidizedferredoxin ⇌ 7 H+ + Selenite + 6 Reducedferredoxin | cytosol | 1.8.7.1 | - | -
rxn06418_c: Hydrogen selenide:NADP+ oxidoreductase | 3 H2O + 3 NADPH + Selenide ⇌ 3 NADP + 10 H+ + Selenite | cytosol | 1.8.1.2 | - | -
rxn33241_c: O3-Acetyl-L-serine acetate-lyase (adding hydrogen sulfide) | H2S2O3 + O-Acetyl-L-serine + trdrd ⇌ Sulfite + Acetate + H+ + L-Cysteine + trdox | cytosol | 2.5.1.47, 2.5.1.49 | gvg:HMPREF0421_21031 or pfla:Pflav_073950 | -
rxn00265_c: Citrate Oxaloacetate-Lyase (Forming Acetate From The Pro-S Carboxymethyl Group Of Citrate) | Citrate ⇌ Acetate + Oxaloacetate | cytosol | 4.1.3.6 | - | -
rxn13143_c: Threonine dehydrogenase | H2O + NAD + L-Threonine ⇌ NADH + Acetate + Glycine + 2 H+ | cytosol | - | - | -
rxn13847_c: Threonine dehydrogenase | Acetyl-CoA + Glycine + H2 → CoA + L-Threonine | cytosol | - | - | -
protein_rxn: Protein biosynthesis | 0.5 L-Alanine + 0.25 L-Arginine + 0.5 L-Asparagine + 0.5 L-Aspartate + 0.05 L-Cysteine + 0.25 L-Glutamine + 0.5 L-Glutamate + 0.5 Glycine + 0.05 L-Histidine + 0.5 L-Isoleucine + 0.5 L-Leucine + 0.5 L-Lysine + 0.25 L-Methionine + 0.5 L-Phenylalanine + 0.25 L-Proline + 0.5 L-Serine + 0.5 L-Threonine + 0.05 L-Tryptophan + 0.25 L-Tyrosine + 0.5 L-Valine + H2O + 20 ATP → Protein biosynthesis + 20 ADP + 20 Phosphate | cytosol | - | - | -
biomass_GmPos: Biomass Reaction | 0.4 Protein biosynthesis + 0.15 RNA transcription + 0.05 DNA replication + 0.05 Lipid + 0.2 Cell Wall polymer + 0.2 Cofactor Pool + 20 H2O + 20 ATP → Biomass + 20 ADP + 20 Phosphate | cytosol | - | - | -
rxn38906_c: Ornithine Ketoacid Aminotransferase | Glyoxalate + Ornithine ⇌ Glycine + L-Glutamate5-semialdehyde | cytosol | 2.6.1.13 | - | -
rxn38908_c: Ornithine Ketoacid Aminotransferase | Ornithine + p-hydroxyphenylpyruvate ⇌ L-Tyrosine + L-Glutamate5-semialdehyde | cytosol | 2.6.1.13 | - | -
rxn05256_c: Amp,Sulfite:Thioredoxin-Disulfide Oxidoreductase(Adenosine-5'-Phosphosulfate-Forming) | APS + trdrd ⇌ AMP + H+ + Sulfite + trdox | cytosol | 1.8.4.10 | - | -
rxn31408_c: Hydrogen Sulfide Nadp Oxidoreductase | 3 H2O + NADP + H2S ⇌ NADPH + 5 H+ + Sulfite | cytosol | - | - | -
rxn33497_c: Fructokinase | ATP + D-Fructose ⇌ ADP + H+ + D-fructose-6-phosphate | cytosol | 2.7.1.1, 2.7.1.4 | gvh:HMPREF9231_0350 | -
rxn02875_c: N-Acetylmuramoyl-Ala amidohydrolase | N-Acetylmuramoyl-Ala + H2O ⇌ N-Acetyl-D-muramoate + L-Alanine | cytosol | 3.5.1.28 | cth:Cthe_0605 or aur:HMPREF9243_1865 or lbh:Lbuc_2119 | -
rxn30247_c: aminopeptidase (met-ala) | L-met-L-ala + H2O ⇌ L-Alanine + L-Methionine | cytosol | - | - | -
rxn30241_c: aminopeptidase (ala-gln) | L-ala-L-gln + H2O ⇌ L-Alanine + L-Glutamine | cytosol | - | - | -
rxn30239_c: aminopeptidase (ala-his) | L-ala-L-his + H2O ⇌ L-Histidine + L-Alanine | cytosol | - | - | -
rxn30240_c: aminopeptidase (ala-leu) | L-ala-L-leu + H2O ⇌ L-Alanine + L-Leucine | cytosol | - | - | -
rxn32425_c: Cyanoglycoside glucohydrolase | Cyanoglycoside + H2O ⇌ Cyanohydrin + D-Glucose | cytosol | 3.2.1.21 | now:GBF35_11770 | -
rxn29965_c: B-Galactosidase | D-Glucose + Galactose → LACT + H2O | cytosol | 3.2.1.108, 3.2.1.23 | stv:V470_03170 or bbp:BBPR_0482 or bbi:BBIF_0507 or lrs:PX52LOC_03356 or alus:STSP2_02529 | -
rxn21936_c: Os03g0599800 protein | UDP-L-arabinofuranose ⇌ UDP-L-arabinose | cytosol | 5.4.99.30 | agv:OJF2_40660 or gva:HMPREF0424_1179 | -
rxn35355_c: Glucose 6-Phosphate Dehydrogenase (G6P-A) | NADP + 6-O-phosphonato-alpha-D-glucopyranose ⇌ NADPH + H+ + 6-phospho-D-glucono-1-5-lactone | cytosol | 1.1.1.49 | gva:HMPREF0424_0185 | -
rxn31228_c: Alpha-Amylase, Amy3, Putative / 1,4-Alpha-D-Glucan Glucanohydrolase, Putative | Starch ⇌ Dextrin | cytosol | 3.2.1.1 | gvg:HMPREF0421_20243 or gva:HMPREF0424_0609 | -
rxn32605_c: dTDPglucose 4-epimerase | dTDPglucose ⇌ dTDP-galactose | cytosol | 5.1.3.2 | gvg:HMPREF0421_21174 | -
rxn32956_c: 2-Propyn-1-al:NAD+ oxidoreductase | 2-Propyn-1-al + H2O + NAD ⇌ Propynoate + NADH + 2 H+ | cytosol | 1.2.1.3 | cbac:JI75_06690 | -
rxn33557_c: 3alpha,7alpha-Dihydroxy-5beta-cholestan-26-al:NAD+ oxidoreductase | 3alpha,7alpha-Dihydroxy-5beta-cholestan-26-al + H2O + NAD ⇌ 3alpha,7alpha-Dihydroxy-5beta-cholestanate + NADH + 2 H+ | cytosol | 1.2.1.3 | cbac:JI75_06690 | -
rxn34626_c: (S)-2-Acetolactate pyruvate-lyase (carboxylating) | 2-Hydroxyethyl-ThPP + Pyruvate ⇌ (2S)-2-hydroxy-2-methyl-3-oxobutanoate + TPP | cytosol | 2.2.1.6 | gvg:HMPREF0421_20896 | -
rxn31792_c: (S)-2-Aceto-2-hydroxybutanoate pyruvate-lyase (carboxylating) | 2-Oxobutyrate + 2-Hydroxyethyl-ThPP ⇌ 2-Aceto-2-hydroxybutanoate + TPP | cytosol | 2.2.1.6 | gvg:HMPREF0421_20896 | -
rxn33391_c: 2-Acetolactate pyruvate-lyase (carboxylating) | Pyruvate + 2-Hydroxyethyl-ThPP ⇌ TPP + ALCTT | cytosol | 2.2.1.6 | gvg:HMPREF0421_20896 | -
rxn31476_c: R05617_c | 14 Farnesylfarnesylgeraniol + 37 1-4-Dihydroxy-2-naphthoate ⇌ 47 2dmmq7 + 27 CO2 + 14 PPi + 135 H+ | cytosol | - | gva:HMPREF0424_0615 | -
rxn34708_c: biotin carboxylase | ATP + H2CO3 + Holo-[carboxylase] ⇌ Carboxybiotin-carboxyl-carrier protein + ADP + Phosphate + H+ | cytosol | 6.3.4.14 | gva:HMPREF0424_1199 | -
rxn06485_c: tRNA-guanine:queuine tRNA-ribosyltransferase | Base Q + tRNA guanine ⇌ tRNA queuine + Guanine | cytosol | 2.4.2.29 | gvh:HMPREF9231_0066 | -
rxn16221_c: CTP:tRNA cytidylyltransferase | tRNA with a 3' cytidine + CTP ⇌ tRNA with a 3' CC + PPi + H+ | cytosol | 2.7.7.72 | chu:CHU_2535 | -
rxn16223_c: ATP:tRNA adenylyltransferase | tRNA with a 3' CC + ATP ⇌ tRNA with a 3' CCA end + PPi + H+ | cytosol | 2.7.7.72 | chu:CHU_2535 | -
rxn10280_c: palmitoyl-UDP-glucosyltransferase (monoglucosyl) | 1,2-Diacyl-sn-glycerol dihexadecanoyl + UDP-glucose ⇌ Monoglucosyl-1,2 dipalmitoylglycerol + UDP | cytosol | - | - | -
rxn10271_c: palmitoyl-UDP-glucosyltransferase (diglucosyl) | UDP-glucose + Monoglucosyl-1,2 dipalmitoylglycerol ⇌ Diglucosyl-1,2 dipalmitoylglycerol + UDP | cytosol | - | - | -
lipid_rxn: Lipid composition | 0.005 Diglucosyl-1,2 dimyristoylglycerol + 0.005 Monoglucosyl-1,2 dimyristoylglycerol + 0.005 Phosphatidylglycerophosphate ditetradecanoyl + 0.005 Phosphatidylglycerophosphate dihexadecanoyl + 0.005 Phosphatidylglycerol dioctadecanoyl + 0.005 Diglucosyl-1,2 dipalmitoylglycerol + 0.005 Monoglucosyl-1,2 dipalmitoylglycerol → Lipid | cytosol | - | - | -
teichoicacid_rxn: Teichoic acid biosynthesis | N-Acetyl-beta-D-mannosaminyl-1,4-N-acetyl-D- glucosaminyldiphosphoundecaprenol + CDPglycerol → Teichoic acid + CMP | cytosol | - | - | -
GmPos_cellwall: Gram positive cell wall biosynthesis | 0.05 Teichoic acid + 1.5 generic peptidoglycan (mass) → Cell Wall polymer | cytosol | - | - | -
rxn08295_c: diacylglycerol kinase (n-C14:0) | 1,2-Diacyl-sn-glycerol ditetradecanoyl + ATP ⇌ ADP + 1,2-ditetradecanoyl-sn-glycerol 3-phosphate | cytosol | 2.7.1.107 | - | -
rxn10212_c: myristoyl-1-acylglycerol-3-phosphate O-acyltransferase | Myristoyl-CoA + 1-tetradecanoyl-sn-glycerol 3-phosphate + H+ ⇌ 1,2-ditetradecanoyl-sn-glycerol 3-phosphate + CoA | cytosol | 2.3.1.51 | - | -
rxn08200_c: CDP-Diacylglycerol pyrophostatase (n-C14:0) | CDP-1,2-ditetradecanoylglycerol + H2O ⇌ CMP + H+ + 1,2-ditetradecanoyl-sn-glycerol 3-phosphate | cytosol | 3.6.1.26 | - | -
rxn08202_c: CDP-Diacylglycerol pyrophostatase (n-C16:0) | CDP-1,2-dihexadecanoylglycerol + H2O ⇌ CMP + H+ + 1,2-dihexadecanoyl-sn-glycerol 3-phosphate | cytosol | 3.6.1.26 | - | -
rxn10211_c: palmitoyl-1-acylglycerol-3-phosphate O-acyltransferase | 1-hexadecanoyl-sn-glycerol 3-phosphate + Palmitoyl-CoA ⇌ 1,2-dihexadecanoyl-sn-glycerol 3-phosphate + CoA | cytosol | 2.3.1.51 | - | -
rxn34879_c: diacylglycerol kinase (n-C16:0) | ATP + 1,2-Diacyl-sn-glycerol dihexadecanoyl ⇌ ADP + 1,2-dihexadecanoyl-sn-glycerol 3-phosphate | cytosol | 2.7.1.107 | - | -
rxn09446_c: fatty-acid--CoA ligase (n-C24:0), peroxisomal | tetracosanoate + ATP + CoA → Lignoceroyl-CoA + PPi + AMP + H+ | cytosol | - | - | -
rxn09463_c: fatty acid oxidation (tetradecansoyl-CoA), peroxisomal | 3 H2O + 3 NAD + 3 O2 + 3 CoA + Lignoceroyl-CoA ⇌ 3 NADH + 3 Acetyl-CoA + 3 H2O2 + 3 H+ + strcoa | cytosol | - | - | -
rxn09471_c: Fatty acid oxidation (double bond on odd num. carbon), peroxisomal | Tetradecenoyl-CoA + 6 H2O + 6 NAD + 5 O2 + 6 CoA ⇌ 6 NADH + 7 Acetyl-CoA + 5 H2O2 + 7 H+ | cytosol | - | - | -
cofactor_rxn: Cofactor Pool | 0.005 Fe2+ + 0.005 K+ + 0.005 BIOT + 0.005 PAN + 0.005 Pyridoxol + 0.005 Folate + 0.005 Nicotinamide + 0.005 ABEE + 0.005 Riboflavin + 0.005 Thiamin + 0.005 Co2+ + 0.005 Mn2+ + 0.005 Mg + 0.005 Na+ + 0.005 Ca2+ + 0.005 Cl- + 0.005 Acetyl-CoA + 0.0005 CoA + 0.0005 FAD + 0.005 NAD + 0.005 NADH + 0.005 NADP + 0.005 NADPH + 0.005 ATP + 0.005 ADP + 0.5 Phosphate + 0.005 PPi + 0.005 GTP + 0.005 GDP → Cofactor Pool | cytosol | - | - | -
rxn10213_c: stearoyl-1-acylglycerol-3-phosphate O-acyltransferase | strcoa + 1-octadecanoyl-sn-glycerol 3-phosphate + H+ ⇌ CoA + 1,2-dioctadecanoyl-sn-glycerol 3-phosphate | cytosol | 2.3.1.51 | - | -
rxn08224_c: cardiolipin hydrolase (periplasm, n-C18:0) | cardiolipin tetraoctadecanoyl + H2O ⇌ 1,2-dioctadecanoyl-sn-glycerol 3-phosphate + Phosphatidylglycerol dioctadecanoyl | cytosol | - | - | -
rxn08231_c: cardiolipin synthase (periplasmic, n-C18:0) | 2 Phosphatidylglycerol dioctadecanoyl ⇌ cardiolipin tetraoctadecanoyl + Glycerol | cytosol | - | - | -
rna_rxn: RNA transcription | 0.5 CTP + 0.5 UTP + 2 ATP + 0.5 GTP + H2O → RNA transcription + 2 ADP + 2 Phosphate + PPi | cytosol | - | - | -
rxn09111_c: Phosphatidylglycerol synthase (n-C16:0) | Glycerol-3-phosphate + CDP-1,2-dihexadecanoylglycerol ⇌ Phosphatidylglycerophosphate dihexadecanoyl + CMP | cytosol | 2.7.8.5 | - | -
rxn05028_c: (E)-Octaprenyl-Diphosphate:Isopentenyl-Diphosphate Octaprenyltranstransferase | Isopentenyldiphosphate + Farnesylfarnesylgeraniol → Solanesyl diphosphate + PPi + H+ | cytosol | 2.5.1.-, 2.5.1.84, 2.5.1.85 | - | -
rxn38904_c: OPPSYN-RXN | Isopentenyldiphosphate + Solanesyl diphosphate → PPi + H+ + (2E,6E,10E,14E,18E,22E,26E,30E,34E)-3,7,11,15,19,23,27,31,35,39-decamethyltetraconta-2,6,10,14,18,22,26,30,34,38-decaen-1-yl diphosphate | cytosol | 2.5.1.- | - | -
rxn30322_c: undecaprenyl-diphosphate synthase | (2E,6E,10E,14E,18E,22E,26E,30E,34E)-3,7,11,15,19,23,27,31,35,39-decamethyltetraconta-2,6,10,14,18,22,26,30,34,38-decaen-1-yl diphosphate + Isopentenyldiphosphate → PPi + H+ + Bactoprenyl diphosphate | cytosol | - | - | -
rxn30323_c: undecaprenyl-diphosphate synthase | (E,E,E,E,E,E,E,Z,Z) Decaprenyl diphosphate + Isopentenyldiphosphate ⇌ PPi + H+ + Bactoprenyl diphosphate | cytosol | - | - | -
rxn28797_c: RXN0-902 | H2O + HYXN → 2 H+ + XAN | cytosol | - | - | -
rxn09109_c: Phosphatidylglycerol synthase (n-C14:0) | CDP-1,2-ditetradecanoylglycerol + Glycerol-3-phosphate ⇌ Phosphatidylglycerophosphate ditetradecanoyl + CMP | cytosol | 2.7.8.5 | - | -
rxn08133_c: aminopeptidase (pro-gly) | L-Prolinylglycine + H2O → Glycine + 2 H+ + L-Proline | cytosol | 3.4.11.2 | - | -
rxn10878_c: Pyruvate Oxidase (2) | H2O + 1.5 O2 + Phosphate + Pyruvate + H+ ⇌ CO2 + 2 H2O2 + Acetylphosphate | cytosol | - | - | -
rxn15065_c: UTP:D-fructose-6-phosphate 1-phosphotransferase | UTP + 6-O-phosphonato-beta-D-fructofuranose ⇌ UDP + H+ + 1,6-di-O-phosphonato-beta-D-fructofuranose | cytosol | 2.7.1.11 | - | -
rxn34053_c: Methenyltetrahydrofolate cyclohydrolase | H2O + 5-Methyltetrahydrofolate → 4 H+ + 10-Formyltetrahydrofolate | cytosol | 3.5.4.9 | - | -
rxn26352_c: RXN0-5473 | 2 H2O + O2 + Urate → (S)-(+)-allantoin + CO2 + H2O2 | cytosol | - | - | -
rxn31437_c: Nicotinate Nucleotide Pyrophosphate Phosphoribosyltransferase Carboxylating | H+ + 5 PRPP + 3 Quinolinate → 6 PPi + 13 CO + 3 Nicotinate ribonucleotide | cytosol | - | - | -
rxn10203_c: myristoyl-glycerol-3-phosphate O-acyltransferase | Glycerol-3-phosphate + Myristoyl-CoA ⇌ CoA + 1-tetradecanoyl-sn-glycerol 3-phosphate | cytosol | 2.3.1.15 | - | -
rxn35670_c: Utp-Monosaccharide-1-Phosphate Uridylyltransferase | UTP + N-Acetyl-D-glucosamine1-phosphate ⇌ PPi + UDP-N-acetyl-D-mannosamine | cytosol | 2.7.7.64 | - | -
rxn28460_c: Protoporphyrinogen oxidase | 3 O2 + 6 H+ + ProtoporphyrinogenIX ⇌ 6 H2O + Protoporphyrin | cytosol | 1.3.3.4 | - | -
rxn13893_c: protoporphyrinogen oxidase anaerobic | ProtoporphyrinogenIX ⇌ 6 H+ + Protoporphyrin | cytosol | - | - | -
rxn10202_c: Glycerol-3-Phosphate: Acyl-Coa Acyltransferase (16:0) | H+ + Glycerol-3-phosphate + Palmitoyl-CoA ⇌ CoA + 1-hexadecanoyl-sn-glycerol 3-phosphate | cytosol | 2.3.1.15 | - | -
rxn39069_c: Decaprenyl diphosphate synthase | 7 Isopentenyldiphosphate + Farnesyldiphosphate ⇌ 7 PPi + 7 H+ + (E,E,E,E,E,E,E,Z,Z) Decaprenyl diphosphate | cytosol | - | - | -
rxn21132_c: AcylCarrierProteinSynthase | H2O + CoA → Adenosine 3-5-bisphosphate + 2 H+ + Phosphopantetheine | cytosol | - | - | -
rxn18910_c: Sodium Pump | H2O [extracellular] + ATP [cytosol] + 2 K+ [extracellular] + 3 Na+ [extracellular] ⇌ ADP [cytosol] + Phosphate [cytosol] + H+ [cytosol] + 2 K+ [cytosol] + 3 Na+ [cytosol] | several | 3.6.3.9, 7.2.2.l | - | -
rxn41598_c | 40 H2O + 40 ATP + N2 + 12 Reduced-ferredoxins ⇌ 40 ADP + 40 Phosphate + 2 NH3 + 26 H+ + 3 H2 + 12 Oxidized-ferredoxins | cytosol | 1.18.6.2 | - | -
peptidoglycan_rxn: Peptidoglycan synthesis | Undecaprenyl-diphospho-N-acetylmuramoyl-(N-acetylglucosamine)-L-alanyl-gamma-D-glutamyl-L-lysyl-D-alanyl-D-alanine + Undecaprenyl-diphospho-N-acetylmuramoyl--N-acetylglucosamine-L-ala-D-glu-meso-2-6-diaminopimeloyl-D-ala-D-ala + 4 ATP + H2O → generic peptidoglycan (mass) + Bactoprenyl diphosphate + 0.5 D-Alanine + 4 ADP + 4 Phosphate | cytosol | - | - | -
rxn08007_c: tetrapeptide L,D-carboxypeptidase | L-alanine-D-glutamate-meso-2,6-diaminoheptanedioate-D-alanine + H2O ⇌ D-Alanine + L-alanine-D-glutamate-meso-2,6-diaminoheptanedioate | cytosol | - | - | -
rxn09358_c: UDP-N-acetylmuramate:L-alanyl-gamma-D-glutamyl-meso-diaminopimelate ligase | L-alanine-D-glutamate-meso-2,6-diaminoheptanedioate + ATP + UDP-MurNAc ⇌ ADP + Phosphate + H+ + UDP-N-acetylmuramoyl-L-alanyl-D-gamma-glutamyl-meso-2-6-diaminopimelate | cytosol | - | - | -
rxn00339_c: L-Aspartate:ammonia ligase (ADP-forming) | ATP + NH3 + L-Aspartate → L-Asparagine + ADP + Phosphate + H+ | cytosol | 6.3.1.4 | - | -
rxn09460_c: Myristicoyl-CoA desaturase (n-C14:0CoA -> n-C14:1CoA) | NADPH + O2 + 2 H+ + Myristoyl-CoA ⇌ 2 H2O + NADP + Tetradecenoyl-CoA | cytosol | - | - | -
rxn12868_c: Biotin synthase | H2O + ATP + 2 NAD + H2S + Dethiobiotin → 2 NADH + PPi + AMP + 3 H+ + BIOT | cytosol | - | - | -
rxn12854_c: 5',5'''-P-1,P-4-tetraphosphate phosphorylase | ADP + GTP + H+ ⇌ H2O + Phosphate + AppppA | cytosol | - | - | -
rxn11511_c: rxn11511 | H2O + Fructoselysine 6-phosphate ⇌ L-Lysine + D-glucose-6-phosphate | cytosol | 3.5.-.- | - | -
dna_rxn: DNA replication | dATP + 0.5 dCTP + TTP + 0.5 dGTP + 4 ATP + H2O → DNA replication + 4 ADP + 4 Phosphate + PPi | cytosol | - | - | -
rxn10281_c: myristoyl-UDP-glucosyltransferase (monoglucosyl) | UDP-glucose + 1,2-Diacyl-sn-glycerol ditetradecanoyl ⇌ UDP + Monoglucosyl-1,2 dimyristoylglycerol | cytosol | - | - | -
rxn10272_c: myristoyl-UDP-glucosyltransferase (diglucosyl) | UDP-glucose + Monoglucosyl-1,2 dimyristoylglycerol ⇌ UDP + Diglucosyl-1,2 dimyristoylglycerol | cytosol | - | - | -

Genes: mbu:Mbur_1899, ccro:CMC5_001050, pcay:FRD00_28285, dto:TOL2_C38020, gvg:HMPREF0421_20762, gva:HMPREF0424_0442, dal:Dalk_2742, kst:KSMBR1_2007, mro:MROS_1678, stv:V470_03170, bbp:BBPR_0482, bbi:BBIF_0507, lrs:PX52LOC_03356, alus:STSP2_02529, bbf:BBB_0978, lagg:B0E33_10030, lsg:lse_1075, bgz:XH91_06245, rpd:RPD_1153, gak:X907_0578, cgd:CR3_0514, gvg:HMPREF0421_21031, pfla:Pflav_073950, gvh:HMPREF9231_0350, cth:Cthe_0605, aur:HMPREF9243_1865, lbh:Lbuc_2119, now:GBF35_11770, agv:OJF2_40660, gva:HMPREF0424_1179, gva:HMPREF0424_0185, gvg:HMPREF0421_20243, gva:HMPREF0424_0609, gvg:HMPREF0421_21174, cbac:JI75_06690, gvg:HMPREF0421_20896, gva:HMPREF0424_0615, gva:HMPREF0424_1199, gvh:HMPREF9231_0066, chu:CHU_2535